Tricarboxylic acid cycle in Cohnella cholangitidis

Class: Carbohydrate metabolism. Proteins placed by automatic annotation (unreviewed entries).

Sub-pathway: (S)-malate from fumarate
Step 1 of 1: fumarate hydratase (EC 4.2.1.2). Genes: fumC (FPL14_28700, A0A7G5C673)
  (S)-malate = fumarate + H2O [RHEA:12460]

Sub-pathway: oxaloacetate from (S)-malate (quinone route)
Step 1 of 1: malate dehydrogenase (quinone) (EC 1.1.5.4). Genes: mqo (FPL14_13150, A0A7G5BYK4)
  (S)-malate + a quinone = a quinol + oxaloacetate [RHEA:46012]

Sub-pathway: isocitrate from oxaloacetate
Step 1 of 2: citrate synthase (unknown stereospecificity) (EC 2.3.3.16); citrate (Si)-synthase (EC 2.3.3.1). Genes: citZ (FPL14_05655, A0A7G5BUW0)
  oxaloacetate + acetyl-CoA + H2O = citrate + CoA + H(+) [RHEA:16845]
Step 2 of 2: aconitate hydratase (EC 4.2.1.3); 2-methylisocitrate dehydratase (EC 4.2.1.99). Genes: acnA (FPL14_09410, A0A7G5BWQ1)
  citrate = D-threo-isocitrate [RHEA:10336]
  (2S,3R)-3-hydroxybutane-1,2,3-tricarboxylate = 2-methyl-cis-aconitate + H2O [RHEA:17941]

Sub-pathway: succinate from succinyl-CoA (ligase route)
Step 1 of 1: succinate--CoA ligase (ADP-forming) (EC 6.2.1.5); succinate--CoA ligase (GDP-forming) (EC 6.2.1.4). Genes: sucD (FPL14_02420, A0A7G5BT99)
  succinate + ATP + CoA = succinyl-CoA + ADP + phosphate [RHEA:17661]
  GTP + succinate + CoA = succinyl-CoA + GDP + phosphate [RHEA:22120]
